One subsystem of 2598458.3 (emmamglass/ProbioticsAndWomensHealth), a genome-scale metabolic model of Cohnella cholangitidis: 11 reactions and 17 genes.
The model file names no subsystems; reactions are grouped by the subsystem or pathway that their identifiers have in BiGG, VMH, KEGG or MetaCyc, so a group may be only a fragment of its pathway.
The model names genes by KEGG entries, such as cohn:KCTCHS21_04990. These are probably homologs, not this organism's own genes.

- ATP + PRPP -> Phosphoribosyl-ATP + PPi + H+ in the cytosol. Phosphoribosyladenosine Triphosphate:Pyrophosphate Phosphoribosyltransferase (EC 2.4.2.17), encoded by cohn:KCTCHS21_04990 or cohn:KCTCHS21_04980.
- H2O + Phosphoribosyl-ATP -> Phosphoribosyl-AMP + PPi + 2 H+ in the cytosol. Phosphoribosyl-Atp Pyrophosphatase (EC 3.6.1.31), encoded by cohn:KCTCHS21_05050.
- H2O + Phosphoribosyl-AMP <-> phosphoribosylformiminoaicar-phosphate in the cytosol. 1-(5-phospho-D-ribosyl)-AMP 1,6-hydrolase (EC 3.5.4.19), encoded by cohn:KCTCHS21_05050.
- phosphoribosylformiminoaicar-phosphate <-> phosphoribulosylformimino-AICAR-phosphate in the cytosol. 1-(5-Phosphoribosyl)-5-[(5-Phosphoribosylamino)Methylideneamino]Imidazole-4-Carboxamide Ketol-Isomerase (EC 5.3.1.16), encoded by pjd:Pjdr2_0754.
- L-Glutamine + phosphoribulosylformimino-AICAR-phosphate -> L-Glutamate + D-erythro-imidazol-glycerol-phosphate + AICAR + H+ in the cytosol. GLUTAMIDOTRANS-RXN (EC 2.4.2.-, 4.1.3.-, 4.3.2.10), encoded by cohn:KCTCHS21_05020 or cohn:KCTCHS21_05040 or lpf:lpl0787 or lcd:clem_09470.
- imidazole acetol-phosphate + L-Glutamate <-> L-histidinol-phosphate + 2-Oxoglutarate in the cytosol. 5-Amino-2-oxopentanoate:2-oxoglutarate aminotransferase (EC 2.6.1.9), encoded by cohn:KCTCHS21_31500 or cohn:KCTCHS21_26110.
- H2O + L-histidinol-phosphate -> L-Histidinol + Phosphate in the cytosol. HISTIDPHOS-RXN (EC 3.1.3.15), encoded by cohn:KCTCHS21_05060 or cohn:KCTCHS21_44550 or paeh:H70357_17620 or cohn:KCTCHS21_40150.
- NAD + L-Histidinol <-> NADH + H+ + L-Histidinal in the cytosol. Histidinol dehydrogenase (EC 1.1.1.23), encoded by cohn:KCTCHS21_05000.
- L-Histidinal + H2O + NAD <-> L-Histidine + NADH + 2 H+ in the cytosol. Histidinal dehydrogenase (EC 1.1.1.23), encoded by cohn:KCTCHS21_05000.
- D-erythro-imidazol-glycerol-phosphate -> H2O + imidazole acetol-phosphate in the cytosol. D-erythro-1-(Imidazol-4-yl)glycerol 3-phosphate hydro-lyase (EC 4.2.1.19), encoded by cohn:KCTCHS21_05010.
- Imidazole acetaldehyde + H2O + NAD <-> 4-Imidazoleacetate + NADH + 2 H+ in the cytosol. Imidazole acetaldehyde:NAD+ oxidoreductase (EC 1.2.1.3), encoded by cohn:KCTCHS21_47560.

Subsystem: Histidine metabolism